Organism: Lupinus albus. Proteins placed by automatic annotation (unreviewed entries).

Sub-pathway: D-glucuronate from myo-inositol
Step 1 of 1: inositol oxygenase (EC 1.13.99.1). Genes: Lalb_Chr14g0375251 (A0A6A4PGQ5), Lalb_Chr04g0263021 (A0A6A4QQP3), Lalb_Chr24g0393971 (A0A6A5LD55)
  myo-inositol + O2 = D-glucuronate + H2O + H(+) [RHEA:23696]

Pathway: myo-inositol degradation into D-glucuronate (polyol metabolism) in Lupinus albus.
